Ascorbate and aldarate metabolism in Acinetobacter johnsonii ANC 3681
Subsystem of AGORA2 Acinetobacter johnsonii ANC 3681, a genome-scale metabolic model of Acinetobacter johnsonii ANC 3681, version 2.01. It holds 3 reactions and 5 genes.

- D-Galactarate -> 5-Dehydro-4-deoxy-D-glucarate + H2O in the cytosol. galactarate dehydratase (EC 4.2.1.42), encoded by garD [F946_RS09255] or (rfbB [WP_004983559.1] or F946_RS13885 or rfbB [F946_RS13915]).
- 5-Dehydro-4-deoxy-D-glucarate + H+ -> 2,5-Dioxopentanoate + CO2 + H2O in the cytosol. 5-Dehydro-4-deoxy-D-glucarate hydro-lyase (decarboxylating), irreversible, encoded by kdgD [F946_RS09245] or kdgD [WP_004981518.1].
- L-gulono-1,4-lactone + H2O <-> L-gulonate + H+ in the cytosol. L-Gulono-1,4-lactone lactonohydrolase, encoded by pth [WP_004982795.1].

Genes: kdgD, garD, rfbB, F946_RS13885, pth